# External stimuli response > light > red/far red light

Organism: Zostera marina
Source: MapMan bin assignment (PLAZA 5.0)

External stimuli response > light > red/far red light > phytochrome photoreceptor (PHY) (2):
Zosma02g25390, Zosma03g15280

External stimuli response > light > red/far red light > PHY-A translocation regulator (FHY1/FHL) (1):
Zosma03g28870

External stimuli response > light > red/far red light > substrate adaptor module of CUL4-DDB1 ubiquitin ligase complex (3):
- Zosma03g17610
- Zosma05g03450
- Zosma05g29840

External stimuli response > light > red/far red light > substrate adaptor of  phytochrome signalling SCF ubiquitin ligase (EID1) (2):
Zosma06g21560 Zosma189g00040

External stimuli response > light > red/far red light > substrate adaptor of phytochrome signalling SCF ubiquitin ligase (AFR) (1):
Zosma03g06020

External stimuli response > light > red/far red light > transcriptional regulator (PIF) (2):
Zosma01g37220, Zosma03g14830

External stimuli response > light > red/far red light > phytochrome-mediated agravitropism (1):
Zosma05g18330

Identifier: 26.1.1
Parent bin: External stimuli response > light
Child terms with annotated genes: External stimuli response > light > red/far red light > phytochrome photoreceptor (PHY) (2); External stimuli response > light > red/far red light > PHY-A translocation regulator (FHY1/FHL) (1); External stimuli response > light > red/far red light > substrate adaptor module of CUL4-DDB1 ubiquitin ligase complex (3); External stimuli response > light > red/far red light > substrate adaptor of  phytochrome signalling SCF ubiquitin ligase (EID1) (2); External stimuli response > light > red/far red light > substrate adaptor of phytochrome signalling SCF ubiquitin ligase (AFR) (1); External stimuli response > light > red/far red light > transcriptional regulator (PIF) (2); External stimuli response > light > red/far red light > phytochrome-mediated agravitropism (1)
